Cell cycle organisation > DNA replication > maturation > ribonuclease H2 complex
Carpinus fangiana, MapMan bin assignment (PLAZA 5.0)

Identifier: 13.2.4.1
Parent bin: Cell cycle organisation > DNA replication > maturation
Child terms with annotated genes: Cell cycle organisation > DNA replication > maturation > ribonuclease H2 complex > subunit A (1); Cell cycle organisation > DNA replication > maturation > ribonuclease H2 complex > subunit C (7)

Cell cycle organisation > DNA replication > maturation > ribonuclease H2 complex > subunit A (1):
Cfa026153

Cell cycle organisation > DNA replication > maturation > ribonuclease H2 complex > subunit C (7):
- Cfa000723
- Cfa001145
- Cfa003473
- Cfa005130
- Cfa010446
- Cfa014827
- Cfa025467
